Coenzyme metabolism > prenylquinone biosynthesis > solanesyl diphosphate synthase activities > solanesyl diphosphate synthase (SPS1/2)
Petunia axillaris, MapMan bin assignment (PLAZA 5.0)

Identifier: 7.8.2.1
Parent bin: Coenzyme metabolism > prenylquinone biosynthesis > solanesyl diphosphate synthase activities

Genes assigned to this bin (1):
- Peaxi162Scf00111g01144
